DUMP biosynthesis in Flagellimonas lutimaris

Class: Pyrimidine metabolism. Proteins placed by automatic annotation (unreviewed entries).

Sub-pathway: dUMP from dCTP (dUTP route)
Step 2 of 2: dUTP diphosphatase (EC 3.6.1.23). Genes: dut (D2V08_06565, A0A3A1N7W8)
  dUTP + H2O = dUMP + diphosphate + H(+) [RHEA:10248]
